Organism: Beta vulgaris subsp. vulgaris
Source: MapMan bin assignment (MapMan store resource 534)

Genes assigned to this bin (6):
bv4_092650_yjer, bv4_085980_ujsz, bv8_200860_anyg, bv5_121600_apwt, bv5_110670_yfki, bv9_222150_tuek

MapMan bin: RNA biosynthesis > transcriptional regulation > transcriptional co-activator (BET/GTE)
Identifier: 15.5.52
Parent bin: RNA biosynthesis > transcriptional regulation
